Calvin cycle in Pararhodospirillum oryzae

Class: Carbohydrate biosynthesis. Proteins placed by automatic annotation (unreviewed entries).

Member: fructose-bisphosphate aldolase (EC 4.1.2.13). Genes: ROR02_29900 (A0A512HBN1)
  beta-D-fructose 1,6-bisphosphate = D-glyceraldehyde 3-phosphate + dihydroxyacetone phosphate [RHEA:14729]
